Protoporphyrin-IX biosynthesis in Pseudomonas syringae pv. syringae B728a

Class: Porphyrin-containing compound metabolism. Proteins placed by automatic annotation (unreviewed entries).

Sub-pathway: coproporphyrinogen-III from 5-aminolevulinate
Step 1 of 4: porphobilinogen synthase (EC 4.2.1.24). Genes: Psyr_0292 (Q4ZZQ7)
  2 5-aminolevulinate = porphobilinogen + 2 H2O + H(+) [RHEA:24064]
Step 3 of 4: uroporphyrinogen-III synthase (EC 4.2.1.75). Genes: Psyr_0061 (Q500N7)
  hydroxymethylbilane = uroporphyrinogen III + H2O [RHEA:18965]

Sub-pathway: protoporphyrinogen-IX from coproporphyrinogen-III (AdoMet route)
Step 1 of 1: coproporphyrinogen dehydrogenase (EC 1.3.98.3). Genes: Psyr_3423 (Q4ZQW7)
  coproporphyrinogen III + 2 S-adenosyl-L-methionine = protoporphyrinogen IX + 2 5'-deoxyadenosine + 2 L-methionine + 2 CO2 [RHEA:15425]

Sub-pathway: protoporphyrin-IX from protoporphyrinogen-IX
Step 1 of 1. Genes: Psyr_4570 (Q4ZMM2)
  protoporphyrinogen IX + 3 A = protoporphyrin IX + 3 AH2 [RHEA:62000]
